L-lysine biosynthesis via DAP pathway in Candidatus Borkfalkia ceftriaxoniphila

Class: Amino-acid biosynthesis. Proteins placed by automatic annotation (unreviewed entries).

Sub-pathway: (S)-tetrahydrodipicolinate from L-aspartate
Step 1 of 4: aspartate kinase (EC 2.7.2.4). Genes: ESZ91_11030 (A0A4Q2K4V3), ESZ91_00430 (A0A4Q2KA92)
  L-aspartate + ATP = 4-phospho-L-aspartate + ADP [RHEA:23776]
Step 3 of 4: 4-hydroxy-tetrahydrodipicolinate synthase (EC 4.3.3.7). Genes: dapA (ESZ91_11025, A0A4Q2K4E6), dapA (ESZ91_08300, A0A4Q2KGB2)
  L-aspartate 4-semialdehyde + pyruvate = (2S,4S)-4-hydroxy-2,3,4,5-tetrahydrodipicolinate + H2O + H(+) [RHEA:34171]
Step 4 of 4: 4-hydroxy-tetrahydrodipicolinate reductase (EC 1.17.1.8). Genes: dapB (ESZ91_08295, A0A4Q2KHC4)
  (S)-2,3,4,5-tetrahydrodipicolinate + NAD(+) + H2O = (2S,4S)-4-hydroxy-2,3,4,5-tetrahydrodipicolinate + NADH + H(+) [RHEA:35323]
  (S)-2,3,4,5-tetrahydrodipicolinate + NADP(+) + H2O = (2S,4S)-4-hydroxy-2,3,4,5-tetrahydrodipicolinate + NADPH + H(+) [RHEA:35331]

Sub-pathway: DL-2,6-diaminopimelate from (S)-tetrahydrodipicolinate
Step 1 of 1: diaminopimelate dehydrogenase (EC 1.4.1.16). Genes: ESZ91_09145 (A0A4Q2K8H4)
  meso-2,6-diaminopimelate + NADP(+) + H2O = (S)-2-amino-6-oxoheptanedioate + NH4(+) + NADPH + H(+) [RHEA:13561]

Sub-pathway: LL-2,6-diaminopimelate from (S)-tetrahydrodipicolinate (aminotransferase route)
Step 1 of 1: LL-diaminopimelate aminotransferase (EC 2.6.1.83). Genes: dapL (ESZ91_09380, A0A4Q2K5V2)
  (2S,6S)-2,6-diaminopimelate + 2-oxoglutarate = (S)-2,3,4,5-tetrahydrodipicolinate + L-glutamate + H2O + H(+) [RHEA:23988]

Sub-pathway: DL-2,6-diaminopimelate from LL-2,6-diaminopimelate
Step 1 of 1: diaminopimelate epimerase (EC 5.1.1.7). Genes: dapF (ESZ91_09385, A0A4Q2K673), carB (ESZ91_00500, A0A4Q2KCC0)
  (2S,6S)-2,6-diaminopimelate = meso-2,6-diaminopimelate [RHEA:15393]

Sub-pathway: L-lysine from DL-2,6-diaminopimelate
Step 1 of 1: diaminopimelate decarboxylase (EC 4.1.1.20). Genes: lysA (ESZ91_11195, A0A4V1QUM1)
  meso-2,6-diaminopimelate + H(+) = L-lysine + CO2 [RHEA:15101]
